EMBL GEMs Desulfosporosinus acididurans M1: Cysteine Metabolism
Organism: Desulfosporosinus acididurans M1
13 reactions and 11 genes.
The model file names no subsystems; reactions are grouped by the subsystem or pathway that their identifiers have in BiGG, VMH, KEGG or MetaCyc, so a group may be only a fragment of its pathway.

1. Alanyl aminopeptidase (cys-gly), EC 3.4.13.18
   Cys-Gly + H2O → L-Cysteine + Glycine  (cytosol)
   Genes: WP_047809701.1 or WP_047810688.1

2. Cysteine synthase  Thiosulfate, EC 2.5.1.47, 2.5.1.49, 4.2.99.8
   O-Acetyl-L-serine + Reduced thioredoxin + Thiosulfate ⇌ Acetate + L-Cysteine + H+ + Sulfite + Oxidized thioredoxin  (cytosol)
   Genes: WP_047809729.1

3. Cysteine desulfurase
   L-Cysteine → L-Alanine + Sulfur  (cytosol)
   Genes: WP_047809701.1

4. Cysteine transaminase, EC 2.6.1.3
   2-Oxoglutarate + L-Cysteine ⇌ L-Glutamate + Mercaptopyruvate  (cytosol)
   Genes: WP_047810895.1

5. Sulfate adenyltransferase, EC 2.7.7.4
   ATP + GTP + H2O + Sulfate → Adenosine 5'-phosphosulfate + GDP + Phosphate + Diphosphate  (cytosol)
   Genes: WP_047808625.1

6. Adenylyl-sulfate kinase, EC 2.7.1.25
   Adenosine 5'-phosphosulfate + ATP → ADP + H+ + 3'-Phosphoadenylyl sulfate  (cytosol)
   Genes: WP_047810015.1

7. Phosphoadenylyl-sulfate reductase (thioredoxin), EC 1.8.4.8
   3'-Phosphoadenylyl sulfate + Reduced thioredoxin → 2 H+ + Adenosine 3',5'-bisphosphate + Sulfite + Oxidized thioredoxin  (cytosol)
   Genes: WP_047809586.1 or WP_047809704.1

8. 3',5'-bisphosphate nucleotidase, EC 3.1.3.7
   H2O + Adenosine 3',5'-bisphosphate → AMP + Phosphate  (cytosol)
   Genes: WP_047808208.1

9. Serine O-acetyltransferase, EC 2.3.1.30
   Acetyl-CoA + L-Serine ⇌ O-Acetyl-L-serine + CoA  (cytosol)
   Genes: WP_047808745.1

10. Cysteine synthase, EC 2.5.1.65
   O-Acetyl-L-serine + Hydrogen sulfide → Acetate + L-Cysteine + H+  (cytosol)
   Genes: WP_047809729.1

11. Cysteine synthase, EC 2.5.1.47, 2.5.1.65
   O-Acetyl-L-serine + Hydrogen sulfide → Acetate + L-Cysteine  (cytosol)
   Genes: WP_047809729.1

12. O-acetyl-L-serine sulfhydrylase, EC 2.5.1.47
   O-Acetyl-L-serine + Thiosulfate → Acetate + S-Sulfo-L-cysteine  (cytosol)
   Genes: WP_047809729.1 or WP_047810841.1

13. S-sulfo-L-cysteine sulfite lyase
   2 Reduced glutathione + S-Sulfo-L-cysteine → L-Cysteine + Oxidized glutathione + H+ + Sulfite  (cytosol)

Genes: WP_047810015.1, WP_047809729.1, WP_047809701.1, WP_047810688.1, WP_047808208.1, WP_047810895.1, WP_047809586.1, WP_047809704.1, WP_047808625.1, WP_047808745.1, WP_047810841.1